Cell cycle organisation > cytokinesis > phragmoplast microtubule organization
Beta vulgaris, MapMan bin assignment (PLAZA 5.0)

Identifier: 13.4.3
Parent bin: Cell cycle organisation > cytokinesis
Child terms with annotated genes: Cell cycle organisation > cytokinesis > phragmoplast microtubule organization > microtubule plus-end-tracking protein (EB1) (3); Cell cycle organisation > cytokinesis > phragmoplast microtubule organization > Kinesin-12-regulating protein kinase (TIO) (3); Cell cycle organisation > cytokinesis > phragmoplast microtubule organization > protein kinase (RUK) (1); Cell cycle organisation > cytokinesis > phragmoplast microtubule organization > microtubule-based motor protein (Kinesin-10) (1); Cell cycle organisation > cytokinesis > phragmoplast microtubule organization > microtubule-associated protein (MAP65-3) (3); Cell cycle organisation > cytokinesis > phragmoplast microtubule organization > microtubule-associated protein (MAP65-2) (1); Cell cycle organisation > cytokinesis > phragmoplast microtubule organization > phragmoplast integrity regulator (Kinesin-12) (2)

Cell cycle organisation > cytokinesis > phragmoplast microtubule organization > microtubule plus-end-tracking protein (EB1) (3):
EL10As7g23790, EL10Ac5g10979, EL10Ac6g15692

Cell cycle organisation > cytokinesis > phragmoplast microtubule organization > Kinesin-12-regulating protein kinase (TIO) (3):
EL10Ac1g00998, EL10Ac3g05293, EL10Ac7g17066

Cell cycle organisation > cytokinesis > phragmoplast microtubule organization > protein kinase (RUK) (1):
EL10Ac3g06539

Cell cycle organisation > cytokinesis > phragmoplast microtubule organization > microtubule-based motor protein (Kinesin-10) (1):
EL10Ac3g04983

Cell cycle organisation > cytokinesis > phragmoplast microtubule organization > microtubule-associated protein (MAP65-3) (3):
EL10Ac6g13451, EL10Ac1g00902, EL10Ac3g05793

Cell cycle organisation > cytokinesis > phragmoplast microtubule organization > microtubule-associated protein (MAP65-2) (1):
EL10Ac4g07690

Cell cycle organisation > cytokinesis > phragmoplast microtubule organization > phragmoplast integrity regulator (Kinesin-12) (2):
EL10Ac7g16261, EL10Ac9g21810
